UDP-alpha-D-xylose biosynthesis in Gelidibacter sediminis

Class: Nucleotide-sugar biosynthesis. Proteins placed by automatic annotation (unreviewed entries).

Other members. Genes: BXY82_0963 (A0A4R7Q9C2)
